Cyanoamino acid metabolism - Vibrio pomeroyi YSX02
KEGG pathway vpx00460
Organism: Vibrio pomeroyi YSX02
Projected from a reference pathway through KEGG orthologs, so not all of it need apply to this organism.
Only part of this genome's gene assignments is listed here.
Class: Metabolism > Metabolism of other amino acids

[Reactions]
- L-Asparagine => L-Aspartate. L-Asparagine + H2O <=> L-Aspartate + Ammonia (R00485, EC 3.5.1.1). Catalysed by L-asparaginase: ansA (L0992_11265).
